Glyoxylate and dicarboxylate metabolism - Loktanella salsilacus
KEGG pathway lsal00630
Organism: Loktanella salsilacus (Prokaryotes > Bacteria > Alphaproteobacteria > Loktanella)
Projected from a reference pathway through KEGG orthologs, so not all of it need apply to this organism.
Class: Metabolism > Carbohydrate metabolism

[Ethylmalonyl pathway (module M00373, complete in this genome)]
1) Acetyl-CoA => Acetoacetyl-CoA. 2 Acetyl-CoA <=> CoA + Acetoacetyl-CoA (R00238, EC 2.3.1.9). Catalysed by acetyl-CoA C-acetyltransferase: KBK07_09510, KBK07_10655, KBK07_12195, KBK07_13310, KBK07_13415, KBK07_14715, KBK07_17840.
2) Acetoacetyl-CoA => (R)-3-Hydroxybutanoyl-CoA. (R)-3-Hydroxybutanoyl-CoA + NADP+ <=> Acetoacetyl-CoA + NADPH + H+ (R01977, EC 1.1.1.36). Catalysed by acetoacetyl-CoA reductase: phbB (KBK07_12190).
3) (R)-3-Hydroxybutanoyl-CoA => Crotonoyl-CoA. (R)-3-Hydroxybutanoyl-CoA <=> Crotonoyl-CoA + H2O (R03027, EC 4.2.1.55). Catalysed by 3-hydroxybutyryl-CoA dehydratase: KBK07_01715.
4) Crotonoyl-CoA => (2S)-Ethylmalonyl-CoA. (2S)-Ethylmalonyl-CoA + NADP+ <=> Crotonoyl-CoA + CO2 + NADPH + H+ (R09291, EC 1.3.1.85). Catalysed by crotonyl-CoA carboxylase/reductase: ccrA (KBK07_01490).
5) (2S)-Ethylmalonyl-CoA <=> (2R)-Ethylmalonyl-CoA (R09979, EC 5.1.99.1). Catalysed by methylmalonyl-CoA/ethylmalonyl-CoA epimerase: mce (KBK07_11050).
6) (2R)-Ethylmalonyl-CoA <=> (2S)-Methylsuccinyl-CoA (R09292, EC 5.4.99.63). Catalysed by ethylmalonyl-CoA mutase: KBK07_01480.
7) (2S)-Methylsuccinyl-CoA => 2-Methylfumaryl-CoA. (2S)-Methylsuccinyl-CoA + Electron-transferring flavoprotein <=> 2-Methylfumaryl-CoA + Reduced electron-transferring flavoprotein (R09293, EC 1.3.8.12). Catalysed by (2S)-methylsuccinyl-CoA dehydrogenase: KBK07_00695.
8) 2-Methylfumaryl-CoA => L-erythro-3-Methylmalyl-CoA. L-erythro-3-Methylmalyl-CoA <=> 2-Methylfumaryl-CoA + H2O (R05076, EC 4.2.1.148). Catalysed by 2-methylfumaryl-CoA hydratase: KBK07_01430.
9) L-erythro-3-Methylmalyl-CoA => Propanoyl-CoA + Glyoxylate. Propanoyl-CoA + Glyoxylate <=> L-erythro-3-Methylmalyl-CoA (R00934, EC 4.1.3.24). Catalysed by malyl-CoA/(S)-citramalyl-CoA lyase: KBK07_02450.
10) Glyoxylate <=> L-Malyl-CoA. L-Malyl-CoA <=> Acetyl-CoA + Glyoxylate (R00473, EC 4.1.3.24). Catalysed by malyl-CoA/(S)-citramalyl-CoA lyase: KBK07_02450.
11) L-Malyl-CoA => (S)-Malate. L-Malyl-CoA + H2O <=> (S)-Malate + CoA (R10612, EC 3.1.2.30). Catalysed by (3S)-malyl-CoA thioesterase: KBK07_01415.
12) From the product of step 9: Propanoyl-CoA => (S)-Methylmalonyl-CoA. ATP + Propanoyl-CoA + HCO3- <=> ADP + Orthophosphate + (S)-Methylmalonyl-CoA (R01859, EC 6.4.1.3). Catalysed by propionyl-CoA carboxylase alpha subunit: KBK07_03580; propionyl-CoA carboxylase beta subunit: KBK07_03560.
13) (S)-Methylmalonyl-CoA => (R)-Methylmalonyl-CoA. (R)-Methylmalonyl-CoA <=> (S)-Methylmalonyl-CoA (R02765, EC 5.1.99.1). Catalysed by methylmalonyl-CoA/ethylmalonyl-CoA epimerase: mce.
14) (R)-Methylmalonyl-CoA <=> Succinyl-CoA (R00833, EC 5.4.99.2). Catalysed by methylmalonyl-CoA mutase: scpA (KBK07_03595).

[Methylaspartate cycle (module M00740, partly present)]
1) Oxaloacetate + Acetyl-CoA <=> Citrate. Citrate + CoA <=> Acetyl-CoA + H2O + Oxaloacetate (R00351, EC 2.3.3.1). Catalysed by citrate synthase: KBK07_05885.
2) Citrate <=> cis-Aconitate. Citrate <=> cis-Aconitate + H2O (R01325, EC 4.2.1.3). Catalysed by aconitate hydratase A / 2-methylisocitrate dehydratase: acnA (KBK07_08670).
3) cis-Aconitate <=> Isocitrate. Isocitrate <=> cis-Aconitate + H2O (R01900, EC 4.2.1.3). Catalysed by aconitate hydratase A / 2-methylisocitrate dehydratase: acnA.
4) Isocitrate => Oxalosuccinate. Isocitrate + NADP+ <=> Oxalosuccinate + NADPH + H+ (R01899, EC 1.1.1.42). Catalysed by isocitrate dehydrogenase: KBK07_06355.
5) Oxalosuccinate => 2-Oxoglutarate. Oxalosuccinate <=> 2-Oxoglutarate + CO2 (R00268, EC 1.1.1.42). Catalysed by isocitrate dehydrogenase: KBK07_06355.
6) 2-Oxoglutarate => L-Glutamate. L-Glutamate + NADP+ + H2O <=> 2-Oxoglutarate + Ammonia + NADPH + H+ (R00248, EC 1.4.1.3). Catalysed by glutamate dehydrogenase (NAD(P)+): KBK07_04545.
7) L-Glutamate => L-threo-3-Methylaspartate. Reaction R00262. No gene is listed for this step.
8) L-threo-3-Methylaspartate => Mesaconate. Reaction R03696. No gene is listed for this step.
9) Mesaconate => 2-Methylfumaryl-CoA. Reaction R10904. No gene is listed for this step.
10) 2-Methylfumaryl-CoA => L-erythro-3-Methylmalyl-CoA. Reaction R05076 (KBK07_01430), as in step 8 of module M00373.
11) L-erythro-3-Methylmalyl-CoA => Glyoxylate. Reaction R00934 (KBK07_02450), as in step 9 of module M00373.
12) Glyoxylate + Acetyl-CoA <=> L-Malyl-CoA. Reaction R00473 (KBK07_02450), as in step 10 of module M00373.
13) L-Malyl-CoA => (S)-Malate. Reaction R10612 (KBK07_01415), as in step 11 of module M00373.
14) (S)-Malate <=> Oxaloacetate. (S)-Malate + NAD+ <=> Oxaloacetate + NADH + H+ (R00342, EC 1.1.1.37). Catalysed by malate dehydrogenase: mdh (KBK07_01395).

[Further reactions]
2-Phosphoglycolate => Glycolate. 2-Phosphoglycolate + H2O <=> Glycolate + Orthophosphate (R01334, EC 3.1.3.18). Catalysed by phosphoglycolate phosphatase: KBK07_01065, KBK07_09060, KBK07_11140.
Glycolate + Oxygen <=> Glyoxylate + Hydrogen peroxide (R00475, EC 1.1.3.15). Catalysed by glycolate dehydrogenase FAD-linked subunit: KBK07_14135; glycolate dehydrogenase FAD-binding subunit: KBK07_14140; glycolate dehydrogenase iron-sulfur subunit: glcF (KBK07_14145).
Hydrogen peroxide => Oxygen. 2 Hydrogen peroxide <=> Oxygen + 2 H2O (R00009, EC 1.11.1.6). Catalysed by catalase: KBK07_18565.
Glyoxylate + L-Glutamate => 2-Oxoglutarate + Glycine. Glycine + 2-Oxoglutarate <=> Glyoxylate + L-Glutamate (R00372, EC 2.6.1.44). Catalysed by alanine-glyoxylate transaminase / serine-glyoxylate transaminase / serine-pyruvate transaminase: KBK07_11315.
Glyoxylate => Glycine. L-Alanine + Glyoxylate <=> Pyruvate + Glycine (R00369, EC 2.6.1.44). Catalysed by alanine-glyoxylate transaminase / serine-glyoxylate transaminase / serine-pyruvate transaminase: KBK07_11315.
Glycine => L-Serine. 5,10-Methylenetetrahydrofolate + Glycine + H2O <=> Tetrahydrofolate + L-Serine (R00945, EC 2.1.2.1). Catalysed by glycine hydroxymethyltransferase: KBK07_10755.
L-Serine + Glyoxylate <=> Hydroxypyruvate + Glycine (R00588, EC 2.6.1.45). Catalysed by alanine-glyoxylate transaminase / serine-glyoxylate transaminase / serine-pyruvate transaminase: KBK07_11315.
Hydroxypyruvate => D-Glycerate. D-Glycerate + NAD+ <=> Hydroxypyruvate + NADH + H+ (R01388, EC 1.1.1.26, 1.1.1.81). Catalysed by glyoxylate reductase: KBK07_01920; glyoxylate/hydroxypyruvate reductase: KBK07_02310.
Hydroxypyruvate => D-Glycerate. D-Glycerate + NADP+ <=> Hydroxypyruvate + NADPH + H+ (R01392, EC 1.1.1.79, 1.1.1.81). Catalysed by glyoxylate/hydroxypyruvate reductase: KBK07_02310.
Glycine => Ammonia. Glycine + Tetrahydrofolate + NAD+ <=> 5,10-Methylenetetrahydrofolate + Ammonia + CO2 + NADH + H+ (R01221, EC 1.4.1.27). Catalysed by dihydrolipoyl dehydrogenase: lpdA (KBK07_01360), lpdA (KBK07_05700); glycine cleavage system H protein: gcvH (KBK07_13315).
(S)-Malate <=> Glyoxylate. (S)-Malate + CoA <=> Acetyl-CoA + H2O + Glyoxylate (R00472, EC 2.3.3.9). Catalysed by malate synthase: KBK07_04970.
Formate <=> CO2. Formate + NAD+ <=> H+ + CO2 + NADH (R00519, EC 1.17.1.9). Catalysed by formate dehydrogenase major subunit: fdhF (KBK07_00220), KBK07_06375; formate dehydrogenase iron-sulfur subunit: fdh3B (KBK07_06370), fdh3B (KBK07_18455); formate dehydrogenase subunit gamma: KBK07_06365, KBK07_18450; formate dehydrogenase beta subunit: KBK07_10300.
Glycolate <=> Glyoxylate. Glycolate + NADP+ <=> Glyoxylate + NADPH + H+ (R00465, EC 1.1.1.79). Catalysed by glyoxylate/hydroxypyruvate reductase: KBK07_02310.
Glycolate => Glyoxylate. Glycolate + Acceptor <=> Glyoxylate + Reduced acceptor (R00476, EC 1.1.99.14). Catalysed by glycolate dehydrogenase FAD-linked subunit: KBK07_14135; glycolate dehydrogenase FAD-binding subunit: KBK07_14140; glycolate dehydrogenase iron-sulfur subunit: glcF.
Glycolate <=> Glyoxylate. Glycolate + NAD+ <=> Glyoxylate + NADH + H+ (R00717, EC 1.1.1.26). Catalysed by glyoxylate reductase: KBK07_01920.
L-Glutamate => L-Glutamine. ATP + L-Glutamate + Ammonia <=> ADP + Orthophosphate + L-Glutamine (R00253, EC 6.3.1.2). Catalysed by glutamine synthetase: KBK07_03845, glnA (KBK07_08620), KBK07_18575.
D-Glycerate => 2-Phospho-D-glycerate. D-Glycerate + ATP <=> 2-Phospho-D-glycerate + ADP (R08572, EC 2.7.1.165). Catalysed by glycerate 2-kinase: KBK07_10885, KBK07_16875.
Acetate => Acetyl-CoA. ATP + Acetate + CoA <=> AMP + Diphosphate + Acetyl-CoA (R00235, EC 6.2.1.1). Catalysed by acetyl-CoA synthetase: KBK07_05585, acs (KBK07_11495).
4-Hydroxy-2-oxoglutarate <=> Pyruvate + Glyoxylate (R00470, EC 4.1.3.42). Catalysed by 2-dehydro-3-deoxyphosphogluconate aldolase / (4S)-4-hydroxy-2-oxoglutarate aldolase: eda (KBK07_08295).
N-Formylderivatives => Formate. 10-Formyltetrahydrofolate + H2O <=> Formate + Tetrahydrofolate (R00944, EC 3.5.1.10). Catalysed by formyltetrahydrofolate deformylase: purU (KBK07_11425).

[Modules complete in this genome]
Ethylmalonyl pathway (M00373)
Propanoyl-CoA metabolism, propanoyl-CoA => succinyl-CoA (M00741)
